DNA damage response > DNA damage sensing and signalling > DNA damage checkpoint activation
Durio zibethinus, MapMan bin assignment (PLAZA 5.0)

Identifier: 14.1.3
Parent bin: DNA damage response > DNA damage sensing and signalling
Child terms with annotated genes: DNA damage response > DNA damage sensing and signalling > DNA damage checkpoint activation > ATR-ATRIP DNA damage sensor complex (2); DNA damage response > DNA damage sensing and signalling > DNA damage checkpoint activation > 9-1-1 DNA damage sensor complex (4); DNA damage response > DNA damage sensing and signalling > DNA damage checkpoint activation > 9-1-1 complex recruiting factor (RAD17) (2); DNA damage response > DNA damage sensing and signalling > DNA damage checkpoint activation > checkpoint activation factor (MEI1) (2)

DNA damage response > DNA damage sensing and signalling > DNA damage checkpoint activation > ATR-ATRIP DNA damage sensor complex (2):
- Duzib052G0295
- Duzib205G1045

DNA damage response > DNA damage sensing and signalling > DNA damage checkpoint activation > 9-1-1 DNA damage sensor complex (4):
Duzib160G0598, Duzib160G0645, Duzib235G0689, Duzib205G0392

DNA damage response > DNA damage sensing and signalling > DNA damage checkpoint activation > 9-1-1 complex recruiting factor (RAD17) (2):
- Duzib147G0829
- Duzib187G1447

DNA damage response > DNA damage sensing and signalling > DNA damage checkpoint activation > checkpoint activation factor (MEI1) (2):
- Duzib041G0266
- Duzib093G0162
